Carbohydrate metabolism > sorbitol metabolism
Triticum turgidum, MapMan bin assignment (PLAZA 5.0)

Identifier: 3.5
Parent bin: Carbohydrate metabolism
Child terms with annotated genes: Carbohydrate metabolism > sorbitol metabolism > aldose 6-phosphate reductase (2)

Carbohydrate metabolism > sorbitol metabolism > aldose 6-phosphate reductase (2):
TRITD3Bv1G009820, TRITD6Bv1G030040
